Carbohydrate-active enzymes of one genome, by CAZy family (JGI protein ids).
Glycoside Hydrolases (GH) in 231 proteins; GlycosylTransferases (GT) in 114 proteins; Polysaccharide Lyases (PL) in 7 proteins; Carbohydrate Esterases (CE) in 12 proteins; Auxiliary Activitys (AA) in 32 proteins; Carbohydrate-Binding Modules (CBM) in 48 proteins

GH1
  3080
  1432
GH2
  2823
  5394
  7334
  43
  7458
  5676
  1353
GH3
  2179
  5722
  3618
  5694
  9645
  312
  9644
  5695
  7015
  3617
  7118
  9890
  5811
  2169
  1250
GH5
  8684
  2523
  3635
  3058
  7989
  8960
GH5+CBM1
  10690
GH7+CBM1
  9861
  2681
GH10
  4749
GH11
  7282
  7068
  9139
GH12
  64
  5877
GH13
  5527
  742
  5532
GH13+GH133
  10874
GH15
  10359
GH15+CBM20
  8334
GH16
  2116
  3217
  1860
  6984
  1798
  9567
  8657
  5771
  9146
  8658
  10250
  667
  9181
  2469
  504
  10312
  4957
GH17
  5786
  4489
  723
  5601
  5820
GH18
  8830
  3463
  1055
  6093
  9071
  359
  10455
  1918
  8
  2791
  8188
  2612
  10445
GH18+CBM1
  2250
  10020
  5749
GH20
  5563
  1201
  9888
GH24
  8773
GH25
  7036
GH27
  7412
  2238
  10744
  4698
  5677
  4701
  5960
  7385
GH28
  7129
  7128
  2231
  9137
  8689
GH30
  7416
  3990
  2052
  9853
  7330
GH31
  7113
  45
  2245
  364
GH35
  6173
GH36
  3710
  7439
GH37
  5885
  1295
GH38
  1780
  1779
GH39
  9144
  9145
GH43+CBM66
  3980
GH43+CBM91
  3151
GH45+CBM1
  8744
GH47
  682
  10352
  3313
  10633
  10431
  10266
  6806
  7453
GH54+CBM42
  5735
  4739
GH55
  11028
  9619
  8659
  6907
  228
  6908
  7464
GH62
  2208
GH63
  403
GH64
  10028
  8904
  9179
GH65
  8704
GH65+CBMnc
  9694
GH67
  7773
GH71
  5325
  2678
GH71+CBM24+CBM24
  2210
  7014
GH72
  9446
  4392
  3950
  9447
GH72+CBM43
  7564
  7361
GH74+CBM1
  850
GH75
  9837
  5806
  4110
GH76
  7232
  3986
  524
  7233
  4833
  4962
  7032
  6458
GH78
  2158
  2159
GH79
  8647
  11081
  2162
  144
GH81
  3672
GH81+CBM92
  195
GH89
  7372
  7373
  1375
GH92
  9879
  4730
  3143
  10923
  9974
  10308
  3142
  8643
GH95
  7251
  1884
  9997
  7401
  7402
GH105
  11083
GH115
  3668
GH125
  4654
  4145
GH128
  2454
  5266
  8183
  7581
GH132
  5064
  1106
GH152
  6150
  6151
GH154
  384
  385
GH195
  5665
  5664
  2156
GHnc
  4491
  4675
  9136
  9825
  2808
  11067
  3939
  2232
  2197
  7338
  7144
  8920
GT1
  5757
  3130
  2530
  6620
  6619
  3526
  4229
  2754
  5569
GT2
  6782
  5396
  4563
  7169
  4578
  4671
  6023
  1217
  8610
  4562
  3900
  4577
  7168
  9776
  66
  5397
GT3
  6543
GT4
  4430
  26
  983
  4208
  2419
GT8
  10158
  7668
  4034
GT15
  2269
  2092
  2270
  10998
  7834
GT17
  5888
GT20
  5605
  2497
  10819
  2498
  3200
  10818
GT21
  173
GT22
  8222
  746
  6380
  745
  10776
  10775
GT24
  2892
  2891
GT31
  4141
  11050
GT32
  7558
  8883
  8857
  2060
  2059
  10155
  6821
  11037
  2061
GT33
  4796
GT34
  1859
  8934
GT35
  4816
GT39
  4336
  10639
  5470
GT41
  7701
GT48
  2893
  2894
GT50
  3801
  3800
GT57
  9301
  5934
  9302
GT58
  11007
GT59
  10936
GT62
  1820
  4583
  3937
GT64
  2520
  11036
GT66
  1542
  1543
GT69
  3436
  10640
  6115
GT71
  6318
GT76
  10427
GT90
  2727
  2728
  7054
  3449
  5857
  8110
  9499
  5858
GTnc
  3531
  2908
  6630
  7145
  3138
  8794
  10252
  2907
  1617
  2896
  6022
PL7
  8665
  5807
  8666
PL8
  2416
PL20
  7332
  8330
PL38
  6711
CE4
  1517
CE5
  8979
  8539
  232
CE5+CBM1
  8021
CE9
  3616
CE16
  4824
  215
CEnc
  4160
AA1
  5764
  5226
  8409
  6709
  10184
  9031
  4080
  5225
  1620
AA2
  715
AA3
  11
  2294
  5728
  5211
  5652
  7568
  5748
  8967
  6336
  9895
  3027
  2096
AA5
  1697
AA6
  2715
AA9
  1946
  5405
AA9+CBM1
  8023
AA11
  138
  1501
  4828
AA12
  10353
AA14
  2203
CBM1
  8022
  9855
  9856
  9854
CBM1+CE15
  7331
CBM1+GH5
  11076
CBM1+GH6
  11086
CBM18+CE4
  9774
CBM18+CE4+CBM18
  9897
CBM18+GH16
  2115
CBM18+GH18
  8008
CBM21
  9810
CBM48
  891
CBM48+GH13
  6237
CBM50
  3034
  2341
CBM50+CBM18+GH18
  10725
CBM50+CBM50
  8005
CBM50+CBM50+CBM18+GH18
  4261
CBM50+CBM50+CBM50+CBM50
  2102
CBM50+GH18
  9831
CBM66+CBM66
  4260
CBMnc
  5768
  10045
  1970

Together, these records describe Trichoderma reesei CBS999.97 MAT1-1 (TrireMAT11_1).